Solute transport > carrier-mediated transport > MOP superfamily > MATE family
Triticum dicoccoides, MapMan bin assignment (PLAZA 5.0)

Identifier: 24.2.4.1
Parent bin: Solute transport > carrier-mediated transport > MOP superfamily
Child terms with annotated genes: Solute transport > carrier-mediated transport > MOP superfamily > MATE family > metabolite transporter (DTX) (119); Solute transport > carrier-mediated transport > MOP superfamily > MATE family > metabolite transporter (EDS5) (2); Solute transport > carrier-mediated transport > MOP superfamily > MATE family > metal-citrate complex transporter (FRD) (11)

Solute transport > carrier-mediated transport > MOP superfamily > MATE family > metabolite transporter (DTX) (119):
- TRIDC5AG053960
- LOC119332402 (protein DETOXIFICATION 33-like)
- TRIDC1AG051960
- LOC119354914 (protein DETOXIFICATION 16-like)
- TRIDC2BG030530
- TRIDC7BG026490
- LOC119276319 (protein DETOXIFICATION 14-like)
- TRIDC2BG040690
- TRIDC2AG040260
- LOC119338041 (protein DETOXIFICATION 35-like)
- TRIDC3BG008950
- LOC119359565 (protein DETOXIFICATION 19-like)
- TRIDC5BG040880
- LOC119305435 (protein DETOXIFICATION 49-like)
- LOC119352289 (protein DETOXIFICATION 29-like)
- LOC119365157 (protein DETOXIFICATION 49-like)
- LOC119353548 (protein DETOXIFICATION 19-like)
- TRIDC7AG015290
- TRIDC7BG049830
- TRIDC6BG069600
- TRIDC2BG081890
- TRIDC5AG053950
- LOC119330550 (protein DETOXIFICATION 35-like)
- TRIDC5BG052110
- LOC119305692 (protein DETOXIFICATION 27-like)
- TRIDC7AG029510
- TRIDC4AG009390
- LOC119323893 (protein DETOXIFICATION 19-like)
- TRIDC5BG052030
- LOC119325970 (protein DETOXIFICATION 49-like)
- LOC119330368 (protein DETOXIFICATION 16-like)
- TRIDC3AG044610
- TRIDC3BG044700
- TRIDC7BG020390
- LOC119278746 (protein DETOXIFICATION 40-like)
- LOC119318246 (protein DETOXIFICATION 19-like)
- TRIDC3BG081140
- TRIDC7AG067140
- LOC119339390 (protein DETOXIFICATION 16-like)
- TRIDC6AG058830
- LOC119329613 (flavonoid 3'-monooxygenase CYP75B4-like)
- TRIDC1BG002160
- TRIDC3AG005050
- TRIDC5BG057940
- TRIDC4AG056430
- LOC119304379 (protein DETOXIFICATION 40-like)
- TRIDC5BG077930
- LOC119278747 (protein DETOXIFICATION 40-like)
- TRIDC1AG028480
- TRIDC7BG063940
- TRIDC3BG050490
- TRIDC1BG059640
- TRIDC3BG004240
- LOC119331207 (protein DETOXIFICATION 52-like)
- TRIDC2AG026070
- TRIDC1AG055950
- TRIDC7AG070040
- TRIDC5BG055150
- TRIDC2BG043310
- TRIDC7BG043900
- TRIDC4BG041380
- TRIDC7AG066060
- LOC119339835 (protein DETOXIFICATION 16-like)
- TRIDC6BG069590
- TRIDC2BG088600
- LOC119300897 (protein DETOXIFICATION 21-like)
- TRIDC3AG039550
- TRIDC5AG051000
- LOC119341379 (protein DETOXIFICATION 33-like)
- TRIDC7AG015490
- LOC119313006 (protein DETOXIFICATION 56-like)
- TRIDC4BG020340
- TRIDC6AG039490
- LOC119330972 (protein DETOXIFICATION 35-like)
- TRIDC3AG000290
- LOC119363480 (protein DETOXIFICATION 40-like)
- TRIDC6AG058820
- LOC119344806 (protein DETOXIFICATION 40-like)
- LOC119339331 (protein DETOXIFICATION 16-like)
- TRIDC7BG063250
- TRIDC2AG029620
- LOC119295023 (protein DETOXIFICATION 29-like)
- TRIDC7BG020370
- TRIDC3AG071130
- TRIDC5BG062830
- TRIDC3AG071200
- TRIDC4AG052560
- TRIDC7BG004610
- TRIDC1BG004060
- LOC119305926 (protein DETOXIFICATION 49-like)
- TRIDC1BG064380
- LOC119334438 (protein DETOXIFICATION 16-like)
- LOC119327458 (protein DETOXIFICATION 49-like)
- TRIDC2BG043290
- LOC119340201 (protein DETOXIFICATION 35-like)
- LOC119286713 (protein DETOXIFICATION 31-like)
- TRIDC3AG071220
- TRIDC3AG071780
- TRIDC3BG005390
- TRIDC7AG077180
- TRIDC3BG081150
- TRIDC5AG048220
- TRIDC3BG081340
- TRIDC4BG051830
- LOC119270561 (protein DETOXIFICATION 40-like)
- TRIDC7AG003130
- TRIDC5AG038770
- LOC119334411 (protein DETOXIFICATION 16-like)
- TRIDC3AG033800
- TRIDC4AG047900
- TRIDC2AG037100
- TRIDC3AG069850
- TRIDC3BG081360
- TRIDC2AG057820
- LOC119362713 (protein DETOXIFICATION 19-like)
- TRIDC5AG046390
- TRIDC3BG002920
- LOC119297463 (protein DETOXIFICATION 27-like)
- TRIDC7BG061000

Solute transport > carrier-mediated transport > MOP superfamily > MATE family > metabolite transporter (EDS5) (2):
- TRIDC6AG008160
- TRIDC6BG012120

Solute transport > carrier-mediated transport > MOP superfamily > MATE family > metal-citrate complex transporter (FRD) (11):
TRIDC1AG045390, TRIDC6BG068080, TRIDC4BG021610, LOC119291192, TRIDC5BG026500, TRIDC4BG054270, TRIDC1BG051360, TRIDC5AG025340, LOC119284947, LOC119286139, LOC119318743
